Organism: Carpinus fangiana
Source: MapMan bin assignment (PLAZA 5.0)

Genes assigned to this bin (1):
- Cfa009364

MapMan bin: RNA biosynthesis > transcriptional regulation > transcription factor (DPB3)
Identifier: 15.5.48
Parent bin: RNA biosynthesis > transcriptional regulation
